One subsystem of EMBL GEMs Celeribacter neptunius DSM 26471, a genome-scale metabolic model of Celeribacter neptunius DSM 26471: 57 reactions and 32 genes.
The model file names no subsystems; reactions are grouped by the subsystem or pathway that their identifiers have in BiGG, VMH, KEGG or MetaCyc, so a group may be only a fragment of its pathway.

reaction | equation | compartment | EC | gene rule | PMID
Acyl-CoA dehydrogenase (butanoyl-CoA) | Butanoyl-CoA + FAD <-> Crotonoyl-CoA + FADH2 | cytosol | 1.3.99.3 | WP_090062142.1 or WP_090062836.1 or WP_090063093.1 | -
3-hydroxyacyl-CoA dehydratase (3-hydroxybutanoyl-CoA) | (S)-3-Hydroxybutanoyl-CoA <-> Crotonoyl-CoA + H2O | cytosol | 4.2.1.55 | WP_090058954.1 or WP_090059912.1 or WP_090060832.1 or WP_090061107.1 or WP_090062168.1 | -
Acyl-CoA dehydrogenase (hexanoyl-CoA) | FAD + Hexanoyl-CoA (n-C6:0CoA) <-> FADH2 + Trans-Hex-2-enoyl-CoA | cytosol | 1.3.99.3 | WP_090062142.1 or WP_090062836.1 or WP_090063093.1 | -
3-hydroxyacyl-CoA dehydratase (3-hydroxyhexanoyl-CoA) | (S)-3-Hydroxyhexanoyl-CoA <-> H2O + Trans-Hex-2-enoyl-CoA | cytosol | 4.2.1.74 | WP_090058954.1 or WP_090059912.1 or WP_090060832.1 or WP_090061107.1 or WP_090062168.1 | -
Acyl-CoA dehydrogenase (octanoyl-CoA) | FAD + Octanoyl-CoA (n-C8:0CoA) <-> FADH2 + Trans-Oct-2-enoyl-CoA | cytosol | 1.3.99.3 | WP_090062142.1 or WP_090063093.1 | -
3-hydroxyacyl-CoA dehydratase (3-hydroxyoctanoyl-CoA) | (S)-3-Hydroxyoctanoyl-CoA <-> H2O + Trans-Oct-2-enoyl-CoA | cytosol | 4.2.1.74 | WP_090058954.1 or WP_090059912.1 or WP_090060832.1 or WP_090061107.1 or WP_090062168.1 | -
Acyl-CoA dehydrogenase (dodecanoyl-CoA) | Dodecanoyl-CoA (n-C12:0CoA) + FAD -> Trans-Dodec-2-enoyl-CoA + FADH2 | cytosol | 1.3.99.3 | WP_090062142.1 or WP_090063093.1 | -
3-hydroxyacyl-CoA dehydratase (3-hydroxydodecanoyl-CoA) | (S)-3-Hydroxydodecanoyl-CoA <-> Trans-Dodec-2-enoyl-CoA + H2O | cytosol | 4.2.1.74 | WP_090058954.1 or WP_090059912.1 or WP_090060832.1 or WP_090061107.1 or WP_090062168.1 | -
Acyl-CoA dehydrogenase (tetradecanoyl-CoA) | FAD + Tetradecanoyl-CoA (n-C14:0CoA) <-> FADH2 + Trans-Tetradec-2-enoyl-CoA | cytosol | 1.3.99.3 | WP_090062142.1 or WP_090063093.1 | -
3-cis-2-trans-enoyl-CoA isomerase | Tetradecenoyl-CoA (n-C14:1CoA) <-> Trans-Tetradec-2-enoyl-CoA | cytosol | 5.3.3.8 | WP_090059912.1 or WP_090060515.1 or WP_090060832.1 or WP_090062168.1 | -
3-hydroxyacyl-CoA dehydratase (3-hydroxytetradecanoyl-CoA) | (S)-3-Hydroxytetradecanoyl-CoA <-> H2O + Trans-Tetradec-2-enoyl-CoA | cytosol | 4.2.1.74 | WP_090058954.1 or WP_090059912.1 or WP_090060832.1 or WP_090061107.1 or WP_090062168.1 | -
Acyl-CoA dehydrogenase (octadecanoyl-CoA) | FAD + Stearoyl-CoA (n-C18:0CoA) <-> FADH2 + Trans-Octadec-2-enoyl-CoA | cytosol | - | WP_090062142.1 or WP_090063093.1 | -
3-cis-2-trans-enoyl-CoA isomerase | Octadecenoyl-CoA (n-C18:1CoA) <-> Trans-Octadec-2-enoyl-CoA | cytosol | 5.3.3.8 | WP_090059912.1 or WP_090060515.1 or WP_090060832.1 or WP_090062168.1 | -
3-hydroxyacyl-CoA dehydratase (3-hydroxyoctadecanoyl-CoA) | (S)-3-Hydroxyoctadecanoyl-CoA <-> H2O + Trans-Octadec-2-enoyl-CoA | cytosol | 4.2.1.134 | WP_090058954.1 or WP_090059912.1 or WP_090060832.1 or WP_090062168.1 | -
3-cis-2-trans-enoyl-CoA isomerase | Hexadecenoyl-CoA (n-C16:1CoA) <-> Trans-Hexadec-2-enoyl-CoA | cytosol | 5.3.3.8 | WP_090059912.1 or WP_090060515.1 or WP_090060832.1 or WP_090062168.1 | -
Acyl-CoA dehydrogenase (hexadecanoyl-CoA) | FAD + Palmitoyl-CoA (n-C16:0CoA) <-> FADH2 + Trans-Hexadec-2-enoyl-CoA | cytosol | 1.3.99.3 | WP_090062142.1 or WP_090063093.1 | -
3-hydroxyacyl-CoA dehydratase (3-hydroxyhexadecanoyl-CoA) | (S)-3-Hydroxyhexadecanoyl-CoA <-> H2O + Trans-Hexadec-2-enoyl-CoA | cytosol | 4.2.1.74 | WP_090058954.1 or WP_090059912.1 or WP_090060832.1 or WP_090061107.1 or WP_090062168.1 | -
Acetyl-CoA C-acetyltransferase | 2 Acetyl-CoA <-> Acetoacetyl-CoA + CoA | cytosol | 2.3.1.9 | WP_090059387.1 or WP_090061185.1 or WP_090061622.1 or WP_090062139.1 or WP_090062181.1 or WP_090063405.1 | -
3-hydroxyacyl-CoA dehydrogenase (acetoacetyl-CoA) | Acetoacetyl-CoA + H+ + NADH <-> (S)-3-Hydroxybutanoyl-CoA + NAD+ | cytosol | 1.1.1.35 | WP_090058954.1 or WP_090062863.1 | -
3-hydroxyacyl-CoA dehydrogenase (acetoacetyl-CoA) | (S)-3-Hydroxybutanoyl-CoA + NAD+ -> Acetoacetyl-CoA + H+ + NADH | cytosol | 1.1.1.35 | WP_090058954.1 or WP_090060515.1 or WP_090062167.1 | -
3-ketoacyl-CoA thiolase | Acetoacetyl-CoA + CoA -> 2 Acetyl-CoA | cytosol | 2.3.1.9 | WP_090058505.1 | -
Acetyl-CoA C-acyltransferase (butanoyl-CoA) (r) | Acetyl-CoA + Butanoyl-CoA <-> 3-Oxohexanoyl-CoA + CoA | cytosol | 2.3.1.9 | WP_090061622.1 or WP_090062139.1 or WP_090063405.1 | -
3-hydroxyacyl-CoA dehydrogenase (3-oxohexanoyl-CoA) | 3-Oxohexanoyl-CoA + H+ + NADH <-> (S)-3-Hydroxyhexanoyl-CoA + NAD+ | cytosol | 1.1.1.35 | WP_090058954.1 or WP_090062863.1 | -
3-hydroxyacyl-CoA dehydrogenase (3-oxohexanoyl-CoA) | (S)-3-Hydroxyhexanoyl-CoA + NAD+ -> 3-Oxohexanoyl-CoA + H+ + NADH | cytosol | 1.1.1.35 | WP_090058954.1 or WP_090060515.1 or WP_090062167.1 | -
Acetyl-CoA C-acyltransferase (hexanoyl-CoA) (r) | Acetyl-CoA + Hexanoyl-CoA (n-C6:0CoA) <-> 3-Oxooctanoyl-CoA + CoA | cytosol | 2.3.1.9 | WP_090062139.1 or WP_090063405.1 | -
3-hydroxyacyl-CoA dehydrogenase (3-oxooctanoyl-CoA) | 3-Oxooctanoyl-CoA + H+ + NADH <-> (S)-3-Hydroxyoctanoyl-CoA + NAD+ | cytosol | 1.1.1.35 | WP_090058954.1 or WP_090062863.1 | -
3-hydroxyacyl-CoA dehydrogenase (3-oxooctanoyl-CoA) | (S)-3-Hydroxyoctanoyl-CoA + NAD+ -> 3-Oxooctanoyl-CoA + H+ + NADH | cytosol | 1.1.1.35 | WP_090058954.1 or WP_090060515.1 or WP_090062167.1 | -
Acetyl-CoA C-acyltransferase (octanoyl-CoA) (r) | Acetyl-CoA + Octanoyl-CoA (n-C8:0CoA) <-> 3-Oxodecanoyl-CoA + CoA | cytosol | 2.3.1.9 | WP_090062139.1 or WP_090063405.1 | -
3-hydroxyacyl-CoA dehydrogenase (3-oxodecanoyl-CoA) | 3-Oxodecanoyl-CoA + H+ + NADH <-> (S)-3-Hydroxydecanoyl-CoA + NAD+ | cytosol | 1.1.1.35 | WP_090058954.1 or WP_090062863.1 | -
3-hydroxyacyl-CoA dehydratase (3-hydroxydecanoyl-CoA) | (S)-3-Hydroxydecanoyl-CoA <-> Trans-Dec-2-enoyl-CoA + H2O | cytosol | 4.2.1.74 | WP_090058954.1 or WP_090059912.1 or WP_090060832.1 or WP_090061107.1 or WP_090062168.1 | -
Acyl-CoA dehydrogenase (decanoyl-CoA) | Decanoyl-CoA (n-C10:0CoA) + FAD <-> Trans-Dec-2-enoyl-CoA + FADH2 | cytosol | 1.3.99.3 | WP_090062142.1 or WP_090063093.1 | -
3-hydroxyacyl-CoA dehydrogenase (3-oxodecanoyl-CoA) | (S)-3-Hydroxydecanoyl-CoA + NAD+ -> 3-Oxodecanoyl-CoA + H+ + NADH | cytosol | 1.1.1.35 | WP_090058954.1 or WP_090060515.1 or WP_090062167.1 | -
Acetyl-CoA C-acyltransferase (dodecanoyl-CoA) (r) | Acetyl-CoA + Dodecanoyl-CoA (n-C12:0CoA) <-> 3-Oxotetradecanoyl-CoA + CoA | cytosol | 2.3.1.9 | WP_090062139.1 or WP_090063405.1 | -
3-hydroxyacyl-CoA dehydrogenase (3-oxotetradecanoyl-CoA) | 3-Oxotetradecanoyl-CoA + H+ + NADH <-> (S)-3-Hydroxytetradecanoyl-CoA + NAD+ | cytosol | 1.1.1.35 | WP_090058954.1 or WP_090062863.1 | -
3-hydroxyacyl-CoA dehydrogenase (3-oxotetradecanoyl-CoA) | (S)-3-Hydroxytetradecanoyl-CoA + NAD+ -> 3-Oxotetradecanoyl-CoA + H+ + NADH | cytosol | 1.1.1.35 | WP_090058954.1 or WP_090060515.1 or WP_090062167.1 | -
Acetyl-CoA C-acyltransferase (tetradecanoyl-CoA) (r) | Acetyl-CoA + Tetradecanoyl-CoA (n-C14:0CoA) <-> 3-Oxohexadecanoyl-CoA + CoA | cytosol | 2.3.1.9 | WP_090062139.1 or WP_090063405.1 | -
3-hydroxyacyl-CoA dehydrogenase (3-oxohexadecanoyl-CoA) | 3-Oxohexadecanoyl-CoA + H+ + NADH <-> (S)-3-Hydroxyhexadecanoyl-CoA + NAD+ | cytosol | 1.1.1.35 | WP_090058954.1 or WP_090062863.1 | -
3-hydroxyacyl-CoA dehydrogenase (3-oxohexadecanoyl-CoA) | (S)-3-Hydroxyhexadecanoyl-CoA + NAD+ -> 3-Oxohexadecanoyl-CoA + H+ + NADH | cytosol | 1.1.1.35 | WP_090058954.1 or WP_090060515.1 or WP_090062167.1 | -
Acetyl-CoA acyltransferase (hexadecanoyl-CoA), (r) | 3-Oxooctadecanoyl-CoA + CoA <-> Acetyl-CoA + Palmitoyl-CoA (n-C16:0CoA) | cytosol | - | WP_090062139.1 or WP_090063405.1 | -
Acetyl-CoA carboxylase | Acetyl-CoA + ATP + Bicarbonate -> ADP + H+ + Malonyl-CoA + Phosphate | cytosol | 6.4.1.2 | WP_090059256.1 and WP_090059257.1 and WP_090061634.1 and WP_090062659.1 | -
Malonyl-CoA-ACP transacylase | Acyl carrier protein + Malonyl-CoA <-> CoA + Malonyl-[acyl-carrier protein] | cytosol | 2.3.1.86 | WP_090056817.1 or (WP_009571390.1 and WP_090056817.1) | -
Fatty acid biosynthesis (n-C12:0) | Acetoacetyl-ACP + 14 H+ + 4 Malonyl-[acyl-carrier protein] + 10 NADPH -> 4 Acyl carrier protein + 4 CO2 + Dodecanoyl-ACP (n-C12:0ACP) + 5 H2O + 10 NADP+ | cytosol | - | (WP_090056821.1 and WP_090056828.1 and WP_090057695.1 and WP_090058906.1) or (WP_090056821.1 and WP_090056828.1 and WP_090058906.1 and WP_090061833.1) or (WP_090056821.1 and WP_090057695.1 and WP_090058906.1 and WP_090061832.1) or (WP_090056821.1 and WP_090058906.1 and WP_090061832.1 and WP_090061833.1) | -
Acetyl-CoA ACP transacylase | Acyl carrier protein + Acetyl-CoA <-> Acetyl-ACP + CoA | cytosol | 2.3.1.86 | WP_090056828.1 or WP_090057150.1 or WP_090061832.1 or (WP_009571390.1 and WP_090057150.1) | -
Beta-ketoacyl-ACP synthase | Acetyl-ACP + H+ + Malonyl-[acyl-carrier protein] -> Acyl carrier protein + Acetoacetyl-ACP + CO2 | cytosol | 2.3.1.86 | WP_090056828.1 or WP_090057150.1 or WP_090058213.1 or WP_090061832.1 | -
Fatty acid biosynthesis (n-C14:0) | Acetoacetyl-ACP + 17 H+ + 5 Malonyl-[acyl-carrier protein] + 12 NADPH -> 5 Acyl carrier protein + 5 CO2 + 6 H2O + Myristoyl-ACP (n-C14:0ACP) + 12 NADP+ | cytosol | - | (WP_090056821.1 and WP_090056828.1 and WP_090057695.1 and WP_090058906.1) or (WP_090056821.1 and WP_090056828.1 and WP_090058906.1 and WP_090061833.1) or (WP_090056821.1 and WP_090057695.1 and WP_090058906.1 and WP_090061832.1) or (WP_090056821.1 and WP_090058906.1 and WP_090061832.1 and WP_090061833.1) | -
Fatty acid biosynthesis (n-C14:1) | Acetoacetyl-ACP + 16 H+ + 5 Malonyl-[acyl-carrier protein] + 11 NADPH -> 5 Acyl carrier protein + 5 CO2 + 6 H2O + 11 NADP+ + Cis-tetradec-7-enoyl-[acyl-carrier protein] (n-C14:1) | cytosol | - | WP_090056821.1 and WP_090057695.1 and WP_090058906.1 and WP_090061832.1 and WP_090061833.1 | -
Fatty acid biosynthesis (n-C16:0) | Acetoacetyl-ACP + 20 H+ + 6 Malonyl-[acyl-carrier protein] + 14 NADPH -> 6 Acyl carrier protein + 6 CO2 + 7 H2O + 14 NADP+ + Palmitoyl-ACP (n-C16:0ACP) | cytosol | - | (WP_090056821.1 and WP_090056828.1 and WP_090057695.1 and WP_090058906.1) or (WP_090056821.1 and WP_090056828.1 and WP_090058906.1 and WP_090061833.1) or (WP_090056821.1 and WP_090057695.1 and WP_090058906.1 and WP_090061832.1) or (WP_090056821.1 and WP_090058906.1 and WP_090061832.1 and WP_090061833.1) | -
Fatty acid biosynthesis (n-C16:1) | Acetoacetyl-ACP + 19 H+ + 6 Malonyl-[acyl-carrier protein] + 13 NADPH -> 6 Acyl carrier protein + 6 CO2 + 7 H2O + Cis-hexadec-9-enoyl-[acyl-carrier protein] (n-C16:1) + 13 NADP+ | cytosol | - | WP_090056821.1 and WP_090057695.1 and WP_090058906.1 and WP_090061832.1 and WP_090061833.1 | -
Fatty acid biosynthesis (n-C18:1) | Acetoacetyl-ACP + 22 H+ + 7 Malonyl-[acyl-carrier protein] + 15 NADPH -> 7 Acyl carrier protein + 7 CO2 + 8 H2O + 15 NADP+ + Cis-octadec-11-enoyl-[acyl-carrier protein] (n-C18:1) | cytosol | - | WP_090056821.1 and WP_090056828.1 and WP_090057695.1 and WP_090058906.1 and WP_090061832.1 and WP_090061833.1 | -
3-hydroxy-myristoyl-ACP synthesis | Dodecanoyl-ACP (n-C12:0ACP) + 2 H+ + Malonyl-[acyl-carrier protein] + NADPH -> (R)-3-Hydroxytetradecanoyl-[acyl-carrier protein] + Acyl carrier protein + CO2 + NADP+ | cytosol | - | (WP_090056821.1 and WP_090056828.1) or (WP_090056821.1 and WP_090061832.1) | -
Beta-ketoacyl-ACP synthase (2) | Acetyl-CoA + H+ + Malonyl-[acyl-carrier protein] -> Acetoacetyl-ACP + CO2 + CoA | cytosol | 2.3.1.180 | WP_090056828.1 or WP_090057150.1 | -
Malonyl-ACP decarboxylase | H+ + Malonyl-[acyl-carrier protein] -> Acetyl-ACP + CO2 | cytosol | 4.1.1.87 | WP_090056828.1 or WP_090057150.1 or WP_090058213.1 or WP_090061832.1 | -
Acetyl-CoA C-acyltransferase (decanoyl-CoA) (r) | 3-Oxododecanoyl-CoA + CoA -> Acetyl-CoA + Decanoyl-CoA (n-C10:0CoA) | cytosol | 2.3.1.9 | WP_090062139.1 or WP_090063405.1 | -
3-hydroxyacyl-CoA dehydrogenase (3-oxododecanoyl-CoA) | 3-Oxododecanoyl-CoA + H+ + NADH <-> (S)-3-Hydroxydodecanoyl-CoA + NAD+ | cytosol | 1.1.1.35 | WP_090058954.1 or WP_090062863.1 | -
3-hydroxyacyl-CoA dehydrogenase (3-oxododecanoyl-CoA) | (S)-3-Hydroxydodecanoyl-CoA + NAD+ -> 3-Oxododecanoyl-CoA + H+ + NADH | cytosol | 1.1.1.35 | WP_090058954.1 or WP_090060515.1 or WP_090062167.1 | -
3-hydroxyacyl-CoA dehydrogenase (3-oxooctadecanoyl-CoA), peroxisomal | 3-Oxooctadecanoyl-CoA + H+ + NADH <-> (S)-3-Hydroxyoctadecanoyl-CoA + NAD+ | cytosol | 1.1.1.35 | WP_090058954.1 or WP_090062863.1 | -
3-hydroxyacyl-CoA dehydrogenase (3-oxooctadecanoyl-CoA) | (S)-3-Hydroxyoctadecanoyl-CoA + NAD+ -> 3-Oxooctadecanoyl-CoA + H+ + NADH | cytosol | 1.1.1.35 | WP_090058954.1 or WP_090060515.1 | -

Genes: WP_090059387.1, WP_090061185.1, WP_090061622.1, WP_090062139.1, WP_090062181.1, WP_090063405.1, WP_090059256.1, WP_090059257.1, WP_090061634.1, WP_090062659.1, WP_090062142.1, WP_090062836.1, WP_090063093.1, WP_090056828.1, WP_090057150.1, WP_090061832.1, WP_009571390.1, WP_090056821.1, WP_090057695.1, WP_090058906.1, WP_090061833.1, WP_090059912.1, WP_090060515.1, WP_090060832.1, WP_090062168.1, WP_090058954.1, WP_090061107.1, WP_090062863.1, WP_090062167.1, WP_090058213.1, WP_090058505.1, WP_090056817.1

Subsystem: Membrane Lipid Metabolism